Coenzyme F420 biosynthesis in Micromonospora carbonacea

Class: Cofactor biosynthesis. Proteins placed by automatic annotation (unreviewed entries).

Member: phosphoenolpyruvate guanylyltransferase (EC 2.7.7.105). Genes: fbiD (GA0070563_103217, A0A1C4W9D3)
  phosphoenolpyruvate + GTP + H(+) = enolpyruvoyl-2-diphospho-5'-guanosine + diphosphate [RHEA:30519]
